Chemical carcinogenesis - DNA adducts - Petaurus breviceps papuanus (sugar glider)
KEGG pathway pbrv05204
Organism: Petaurus breviceps papuanus (sugar glider) (Eukaryotes > Animals > Mammals > other Metatheria)
Derived from the reference map by orthology, which does not show that the pathway is active here.
Class: Human Diseases > Cancer: overview

[Genes]
138149217: arylamine N-acetyltransferase [K00622; EC 2.3.1.5]
EPHX1 (138141744): microsomal epoxide hydrolase [K01253; EC 3.3.2.9]
HPGDS (138166075): prostaglandin-H2 D-isomerase / glutathione transferase [K04097; EC 5.3.99.2, 2.5.1.18]
138148483: cytochrome P450 family 1 subfamily A1 [K07408; EC 1.14.14.1]
CYP1A2 (138148684): cytochrome P450 family 1 subfamily A2 [K07409; EC 1.14.14.1]
CYP1B1 (138177408): cytochrome P450 family 1 subfamily B1 [K07410; EC 1.14.14.1]
138148560: cytochrome P450 family 2 subfamily E1 [K07415; EC 1.14.14.-]
SULT2A1 (138173314): bile-salt sulfotransferase [K11822; EC 2.8.2.14]
PTGS2 (138151013): prostaglandin-endoperoxide synthase 2 [K11987; EC 1.14.99.1]
138160697: glutathione S-transferase kappa 1 [K13299; EC 2.5.1.18]
GSTK1 (138160698): glutathione S-transferase kappa 1 [K13299; EC 2.5.1.18]
HSD11B1 (138151263): corticosteroid 11-beta-dehydrogenase isozyme 1 [K15680; EC 1.1.1.146]
138168697: cytochrome P450 family 2 subfamily C19 [K17721; EC 1.14.14.51, 1.14.14.52, 1.14.14.53, 1.14.14.75, 1.14.14.-]
